Organism: Boechera stricta
Source: PlantRegMap
Method: promoter motif matches that lie in conserved elements or pass the FunTFBS conservation filter

Targets with a functional binding site (FunTFBS) (19):
Bostr.30275s0443, Bostr.0124s0100, Bostr.26675s0247, Bostr.29223s0019, Bostr.10273s0221, Bostr.26326s0001, Bostr.9638s0092, Bostr.0597s0007, Bostr.7867s1037, Bostr.7128s0462, Bostr.7867s1562, Bostr.5022s0054, Bostr.25993s0148, Bostr.7867s0070, Bostr.2128s0154, Bostr.12659s0324, Bostr.7128s0268, Bostr.20903s0117, Bostr.18473s0216

Targets with a motif in a conserved element (54):
Bostr.0556s0361, Bostr.0556s0492, Bostr.0556s0651, Bostr.0597s0095, Bostr.10689s0030, Bostr.11568s0007, Bostr.11793s0040, Bostr.12302s0040, Bostr.12302s0081, Bostr.13158s0083, Bostr.13671s0106, Bostr.13671s0428, Bostr.14419s0060, Bostr.14547s0031, Bostr.1460s0181, Bostr.1460s0182, Bostr.14881s0010, Bostr.15774s0027, Bostr.17775s0016, Bostr.18351s0093, Bostr.18473s0010, Bostr.18473s0091, Bostr.19424s0383, Bostr.19424s0728, Bostr.19424s0889,
Bostr.20129s0046, Bostr.20129s0174, Bostr.2128s0032, Bostr.22252s0033, Bostr.22495s0006, Bostr.23794s0253, Bostr.23794s0427, Bostr.2392s0012, Bostr.25219s0088, Bostr.25542s0119, Bostr.26527s0249, Bostr.26675s0351, Bostr.26833s0945, Bostr.26959s0206, Bostr.27991s0082, Bostr.2902s0206, Bostr.2902s0274, Bostr.30275s0055, Bostr.30275s0344, Bostr.30275s0349, Bostr.3148s0055, Bostr.3288s0094, Bostr.6251s0072, Bostr.7867s0528, Bostr.7867s0639,
Bostr.7867s1275, Bostr.7867s1311, Bostr.7867s1509, Bostr.7903s0074

Regulon: Bostr.30275s0352 targets
